One subsystem of EMBL GEMs Salipiger mucosus DSM 16094, a genome-scale metabolic model of Salipiger mucosus DSM 16094: 24 reactions and 2 genes.
The model file names no subsystems; reactions are grouped by the subsystem or pathway that their identifiers have in BiGG, VMH, KEGG or MetaCyc, so a group may be only a fragment of its pathway.

- (R)-3-Hydroxydecanoyl-[acyl-carrier protein] + CoA <=> Acyl carrier protein + (R)-Hydroxydecanoyl-CoA in the cytosol. 3 Hydroxyacyl ACPCoA Transacylase, no gene assigned.
- (R)-3-Hydroxydodecanoyl-[acyl-carrier protein] + CoA <=> Acyl carrier protein + (R)-3-Hydroxydodecanoyl-CoA in the cytosol. 3 Hydroxyacyl ACPCoA Transacylase, no gene assigned.
- (R)-3-Hydroxytetradecanoyl-[acyl-carrier protein] + CoA <=> Acyl carrier protein + (R)-3-hydroxytetradecanoyl-coa in the cytosol. 3 Hydroxyacyl ACPCoA Transacylase, no gene assigned.
- (R)-3-Hydroxyhexanoyl-[acyl-carrier protein] + CoA <=> Acyl carrier protein + (R)-Hydroxyhexanoyl-CoA in the cytosol. 3 Hydroxyacyl ACPCoA Transacylase, no gene assigned.
- (R)-3-Hydroxyoctanoyl-[acyl-carrier protein] + CoA <=> Acyl carrier protein + (R)-Hydroxyoctanoyl-CoA in the cytosol. 3 Hydroxyacyl ACPCoA Transacylase, no gene assigned.
- (R)-Hydroxyoctanoyl-CoA + Medium-chain length Polyhydroxyalkanoate growing. => CoA + C8:0-Medium-chain length Polyhydroxyalkanoate. in the cytosol. PHAPC80, encoded by WP_020039089.1.
- CoA + C8:0-Medium-chain length Polyhydroxyalkanoate. => (R)-Hydroxyoctanoyl-CoA + Medium-chain length Polyhydroxyalkanoate growing. in the cytosol. DPHAPC80, no gene assigned.
- 3-Oxooctanoyl-CoA + H+ + NADPH <=> NADP+ + (R)-Hydroxyoctanoyl-CoA in the cytosol. 3R  3 Hydroxyacyl CoANADP oxidoreductase (EC 1.1.1.36), encoded by WP_020040213.1.
- (R)-Hydroxydecanoyl-CoA + Medium-chain length Polyhydroxyalkanoate growing. => CoA + C10:0-Medium-chain length Polyhydroxyalkanoate. in the cytosol. PHAPC100, encoded by WP_020039089.1.
- CoA + C10:0-Medium-chain length Polyhydroxyalkanoate. => (R)-Hydroxydecanoyl-CoA + Medium-chain length Polyhydroxyalkanoate growing. in the cytosol. DPHAPC100, no gene assigned.
- 3-Oxodecanoyl-CoA + H+ + NADPH <=> NADP+ + (R)-Hydroxydecanoyl-CoA in the cytosol. 3R  3 Hydroxyacyl CoANADP oxidoreductase (EC 1.1.1.36), encoded by WP_020040213.1.
- (R)-3-Hydroxydodecanoyl-CoA + Medium-chain length Polyhydroxyalkanoate growing. => CoA + C12:0-Medium-chain length Polyhydroxyalkanoate. in the cytosol. PHAPC120, encoded by WP_020039089.1.
- CoA + C12:0-Medium-chain length Polyhydroxyalkanoate. => (R)-3-Hydroxydodecanoyl-CoA + Medium-chain length Polyhydroxyalkanoate growing. in the cytosol. DPHAPC120, no gene assigned.
- 3-Oxododecanoyl-CoA + H+ + NADPH <=> NADP+ + (R)-3-Hydroxydodecanoyl-CoA in the cytosol. R  Hydroxyacyl CoANADP oxidoreductase, encoded by WP_020040213.1.
- (R)-Hydroxydodecanoyl-5-en-CoA + Medium-chain length Polyhydroxyalkanoate growing. => CoA + C12:1-Medium-chain length Polyhydroxyalkanoate. in the cytosol. PHAPC121, encoded by WP_020039089.1.
- CoA + C12:1-Medium-chain length Polyhydroxyalkanoate. => (R)-Hydroxydodecanoyl-5-en-CoA + Medium-chain length Polyhydroxyalkanoate growing. in the cytosol. DPHAPC121, no gene assigned.
- (R)-3-hydroxytetradecanoyl-coa + Medium-chain length Polyhydroxyalkanoate growing. => CoA + C14:0-Medium-chain length Polyhydroxyalkanoate. in the cytosol. PHAPC140, encoded by WP_020039089.1.
- CoA + C14:0-Medium-chain length Polyhydroxyalkanoate. => (R)-3-hydroxytetradecanoyl-coa + Medium-chain length Polyhydroxyalkanoate growing. in the cytosol. DPHAPC140, no gene assigned.
- 3-Oxotetradecanoyl-CoA + H+ + NADPH <=> NADP+ + (R)-3-hydroxytetradecanoyl-coa in the cytosol. 3R  3 Hydroxyacyl CoANADP oxidoreductase (EC 1.1.1.36), encoded by WP_020040213.1.
- (R)-3-hydroxy-cis-myristol-7-eoyl-CoA + Medium-chain length Polyhydroxyalkanoate growing. => CoA + C14:1-Medium-chain length Polyhydroxyalkanoate. in the cytosol. PHAPC141, encoded by WP_020039089.1.
- CoA + C14:1-Medium-chain length Polyhydroxyalkanoate. => (R)-3-hydroxy-cis-myristol-7-eoyl-CoA + Medium-chain length Polyhydroxyalkanoate growing. in the cytosol. DPHAPC141, no gene assigned.
- (R)-Hydroxyhexanoyl-CoA + Medium-chain length Polyhydroxyalkanoate growing. => CoA + C6:0-Medium-chain length Polyhydroxyalkanoate in the cytosol. PHAPC60, encoded by WP_020039089.1.
- CoA + C6:0-Medium-chain length Polyhydroxyalkanoate => (R)-Hydroxyhexanoyl-CoA + Medium-chain length Polyhydroxyalkanoate growing. in the cytosol. DPHAPC60, no gene assigned.
- 3-Oxohexanoyl-CoA + H+ + NADPH <=> NADP+ + (R)-Hydroxyhexanoyl-CoA in the cytosol. 3R  3 Hydroxyacyl CoANADP oxidoreductase (EC 1.1.1.36), encoded by WP_020040213.1.

Subsystem: PHAs Metabolism